L-histidine degradation into L-glutamate in Pannonibacter indicus

Class: Amino-acid degradation. Proteins placed by automatic annotation (unreviewed entries).

Sub-pathway: N-formimidoyl-L-glutamate from L-histidine
Step 1 of 3: histidine ammonia-lyase (EC 4.3.1.3). Genes: hutH (Ga0061067_11724, A0A0K6IB23)
  L-histidine = trans-urocanate + NH4(+) [RHEA:21232]
Step 2 of 3: urocanate hydratase (EC 4.2.1.49). Genes: hutU (Ga0061067_11722, A0A0K6IA88)
  4-imidazolone-5-propanoate = trans-urocanate + H2O [RHEA:13101]
Step 3 of 3: imidazolonepropionase (EC 3.5.2.7). Genes: hutI (Ga0061067_11725, A0A0K6IAU3)
  4-imidazolone-5-propanoate + H2O = N-formimidoyl-L-glutamate [RHEA:23660]
